KBase model GCF_000828515.1: Transport
Organism: Candidatus Ishikawaella capsulata Mpkobe
11 reactions and 6 genes.
The model file names no subsystems; reactions are grouped by the subsystem or pathway that their identifiers have in BiGG, VMH, KEGG or MetaCyc, so a group may be only a fragment of its pathway.

- 0.5 O2 [cytosol] + 2.5 H+ [cytosol] + Ubiquinol-8 [cytosol] → H2O [cytosol] + 2.5 H+ [extracellular space] + Ubiquinone-8 [cytosol]. cytochrome oxidase bo3 (ubiquinol-8: 2.5 protons), encoded by ICMP_RS01725 or ICMP_RS01735 or ICMP_RS01740 or ICMP_RS01730 or ICMP_RS02425.
- Co2+ [cytosol] ⇌ Co2+ [extracellular space]. cobalt transport in/out via permease (no H+), encoded by ICMP_RS03100.
- O2 [extracellular space] ⇌ O2 [cytosol]. O2 transport via diffusion, no gene assigned.
- CO2 [extracellular space] ⇌ CO2 [cytosol]. CO2 transporter via diffusion, no gene assigned.
- Zn2+ [extracellular space] + H+ [cytosol] + K+ [cytosol] → Zn2+ [cytosol] + H+ [extracellular space] + K+ [extracellular space]. ZN2t4, no gene assigned.
- NH3 [extracellular space] → NH3 [cytosol]. Ammonia transport via diffusion, no gene assigned.
- H2O [cytosol] + ATP [cytosol] + Cu2+ [extracellular space] → ADP [cytosol] + Phosphate [cytosol] + Cu2+ [cytosol] + H+ [cytosol]. Copper transport via ABC system, no gene assigned.
- Cl- [extracellular space] → Cl- [cytosol]. chlorideion transport out via diffusion, no gene assigned.
- Sulfate [extracellular space] + H+ [extracellular space] → Sulfate [cytosol] + H+ [cytosol]. sulfate transport in via proton symport (EC 2.A.53.-.-), no gene assigned.
- H2O [cytosol] + ATP [cytosol] + Mg [extracellular space] → ADP [cytosol] + Phosphate [cytosol] + H+ [cytosol] + Mg [cytosol]. Mg2+-importing ATPase (EC 3.6.3.2, 7.2.2.m), no gene assigned.
- Mg [cytosol] ⇌ Mg [extracellular space]. magnesium transport in/out via permease (no H+) (EC 1.A.35.-.-), encoded by ICMP_RS03100.